Nutrient uptake > metal homeostasis > iron > regulation > iron uptake regulator (FIT)
Arabidopsis thaliana, MapMan bin assignment (PLAZA 5.0)

Identifier: 25.4.2.1.5
Parent bin: Nutrient uptake > metal homeostasis > iron > regulation

Genes assigned to this bin (1):
- FRU (FER-like regulator of iron uptake)
